A KEGG organism pathway
Organism: Lelliottia amnigena (Prokaryotes > Bacteria > Enterobacteria > Lelliottia)
The steps and any description are KEGG's general ones. This genome's genes are matched to them by orthology.

Reactions
- Chloroacetaldehyde => Chloroacetic acid. Chloroacetaldehyde + NAD+ + H2O <=> Chloroacetic acid + NADH + H+ (R05286, EC 1.2.1.3). Catalysed by aldehyde dehydrogenase (NAD+): A8A57_02890.
- trans-3-Chloro-2-propene-1-ol => trans-3-Chloroallyl aldehyde. trans-3-Chloro-2-propene-1-ol + NAD+ <=> trans-3-Chloroallyl aldehyde + NADH + H+ (R05233, EC 1.1.1.1). Catalysed by alcohol dehydrogenase: A8A57_21260; S-(hydroxymethyl)glutathione dehydrogenase / alcohol dehydrogenase: A8A57_10445; acetaldehyde dehydrogenase / alcohol dehydrogenase: A8A57_12005; alcohol dehydrogenase, propanol-preferring: A8A57_11060.
- trans-3-Chloroallyl aldehyde => trans-3-Chloroacrylic acid. trans-3-Chloroallyl aldehyde + H2O <=> trans-3-Chloroacrylic acid + 2 H+ (R05237, EC 1.2.1.3). Catalysed by aldehyde dehydrogenase (NAD+): A8A57_02890.
- cis-3-Chloro-2-propene-1-ol => cis-3-Chloroallyl aldehyde. cis-3-Chloro-2-propene-1-ol + NAD+ <=> cis-3-Chloroallyl aldehyde + NADH + H+ (R05234, EC 1.1.1.1). Catalysed by alcohol dehydrogenase: A8A57_21260; S-(hydroxymethyl)glutathione dehydrogenase / alcohol dehydrogenase: A8A57_10445; acetaldehyde dehydrogenase / alcohol dehydrogenase: A8A57_12005; alcohol dehydrogenase, propanol-preferring: A8A57_11060.
- cis-3-Chloroallyl aldehyde => cis-3-Chloroacrylic acid. cis-3-Chloroallyl aldehyde + H2O <=> cis-3-Chloroacrylic acid + 2 H+ (R05238, EC 1.2.1.3). Catalysed by aldehyde dehydrogenase (NAD+): A8A57_02890.

Name of this pathway: Chloroalkane and chloroalkene degradation - Lelliottia amnigena
KEGG pathway laz00625
Class: Metabolism > Xenobiotics biodegradation and metabolism
